EMBL GEMs Pseudohongiella acticola KCTC 42131: Inorganic Ion Transport and Metabolism
Organism: Pseudohongiella acticola KCTC 42131
32 reactions and 26 genes.
The model file names no subsystems; reactions are grouped by the subsystem or pathway that their identifiers have in BiGG, VMH, KEGG or MetaCyc, so a group may be only a fragment of its pathway.

1. Arsenate reductase, EC 1.20.4.1
   Arsenate + 2 Reduced glutathione -> Arsenite + Oxidized glutathione + H2O  (cytosol)
   Genes: WP_070118787.1

2. Calcium / sodium antiporter (1:1)
   Calcium [cytosol] + Sodium [periplasm] <-> Sodium [cytosol] + Calcium [periplasm]
   Genes: WP_070117957.1

3. Chloride transport out via proton antiport (2:1) (periplasm)
   H+ [cytosol] + 2 Chloride [periplasm] -> 2 Chloride [cytosol] + H+ [periplasm]

4. Cuprous Oxidase (Cu+1), EC 1.16.3
   4 Cu+ + 4 H+ + O2 -> 4 Cu2+ + 2 H2O  (periplasm)
   Genes: WP_070116101.1

5. Iron (II) transport via ABC system (periplasm)
   ATP [cytosol] + H2O [cytosol] + Fe2+ [periplasm] -> ADP [cytosol] + Fe2+ [cytosol] + H+ [cytosol] + Phosphate [cytosol]
   Genes: WP_070118872.1 or WP_083264371.1

6. Fe-enterobactin transport via ABC system (periplasm), EC 3.6.3.34
   ATP [cytosol] + H2O [cytosol] + Fe-enterobactin [periplasm] -> ADP [cytosol] + Fe-enterobactin [cytosol] + H+ [cytosol] + Phosphate [cytosol]

7. Enterochelin Esterase (Fe containing)
   Fe-enterobactin + 3 H2O -> 3 2,3-dihydroxybenzoylserine + Fe3+ + 3 H+  (cytosol)

8. Fe-enterobactin reduction (Fe(III)-unloading)
   2 Fe-enterobactin + Reduced FMN -> 2 Enterochelin + 2 Fe2+ + FMN + 2 H+  (cytosol)

9. Enterochelin transport (secretion periplasm)
   Enterochelin [periplasm] + H+ [periplasm] -> H+ [cytosol] + Enterochelin [extracellular space]
   Genes: WP_070116636.1

10. Ferroxidase, EC 1.16.3.1
   4 Fe2+ + 4 H+ + O2 -> 4 Fe3+ + 2 H2O  (periplasm)
   Genes: WP_070116101.1

11. Iron (III) transport via ABC system (periplasm to cytoplasm), EC 3.6.3.30
   ATP [cytosol] + H2O [cytosol] + Fe3+ [periplasm] -> ADP [cytosol] + Fe3+ [cytosol] + H+ [cytosol] + Phosphate [cytosol]
   Genes: WP_070115876.1 and WP_070116271.1 and WP_070118175.1

12. Magnesium (+2) transport in via diffusion
   Magnesium [periplasm] -> Magnesium [cytosol]
   Genes: WP_070115707.1

13. Magnesium (Mg+2) ABC transporter (ubtake, periplasm), EC 3.6.3.2
   ATP [cytosol] + H2O [cytosol] + Magnesium [periplasm] -> ADP [cytosol] + H+ [cytosol] + Magnesium [cytosol] + Phosphate [cytosol]
   Genes: WP_070115859.1

14. Manganese (Mn+2) transport out via proton antiport (periplasm)
   Mn2+ [cytosol] + H+ [periplasm] -> H+ [cytosol] + Mn2+ [periplasm]
   Genes: WP_070116084.1 or WP_070118148.1

15. Sodium transport out via proton antiport (cytoplasm to periplasm)
   Sodium [cytosol] + H+ [periplasm] -> H+ [cytosol] + Sodium [periplasm]
   Genes: WP_070116154.1 or WP_070117937.1

16. Ammonia reversible transport (periplasm)
   Ammonium [periplasm] <-> Ammonium [cytosol]
   Genes: WP_070118908.1 (can also be spontaneous)

17. O2 transport via diffusion (periplasm)
   O2 [periplasm] <-> O2 [cytosol]
   Genes: none (spontaneous)

18. Phosphate transport via ABC system (uptake, periplasm), EC 3.6.3.27
   ATP [cytosol] + H2O [cytosol] + Phosphate [periplasm] -> ADP [cytosol] + H+ [cytosol] + 2 Phosphate [cytosol]
   Genes: WP_070118859.1 and WP_070118860.1 and WP_070118861.1 and WP_083264654.1

19. Salmochelin S4 Fe III transport via ABC system periplasm
   ATP [cytosol] + H2O [cytosol] + Salmochelin-S4-Fe-III [periplasm] -> ADP [cytosol] + H+ [cytosol] + Phosphate [cytosol] + Salmochelin-S4-Fe-III [cytosol]

20. Salmochelin S4 Fe III reduction Fe III unloading
   Reduced FMN + 2 Salmochelin-S4-Fe-III -> 2 Fe2+ + FMN + 2 H+ + 2 Salmochelin-S4  (cytosol)

21. Salmochelin S4 transport secretion periplasm
   H+ [periplasm] + Salmochelin-S4 [periplasm] -> H+ [cytosol] + Salmochelin-S4 [extracellular space]

22. Sulfate transport in via proton symport (periplasm to cytoplasm)
   H+ [periplasm] + Sulfate [periplasm] -> H+ [cytosol] + Sulfate [cytosol]

23. Cadmium (Cd+2) transport out via proton antiport (periplasm)
   Cadmium [cytosol] + H+ [periplasm] -> H+ [cytosol] + Cadmium [periplasm]
   Genes: WP_070116084.1 or WP_070118148.1

24. Cadmium (+2) transport in via permease (no H+)
   Cadmium [periplasm] -> Cadmium [cytosol]

25. Cobalt (Co+2) transport out via proton antiport (periplasm)
   Co2+ [cytosol] + H+ [periplasm] -> H+ [cytosol] + Co2+ [periplasm]
   Genes: WP_070116084.1 or WP_070118148.1

26. Cobalt transport in via permease (no H+)
   Co2+ [periplasm] -> Co2+ [cytosol]
   Genes: WP_070115707.1

27. Potassium transport in via proton symport (periplasm)
   H+ [periplasm] + Potassium [periplasm] -> H+ [cytosol] + Potassium [cytosol]
   Genes: WP_070117174.1 or (WP_070117173.1 and WP_070117174.1)

28. Potassium transport out via proton antiport (periplasm)
   Potassium [cytosol] + H+ [periplasm] -> H+ [cytosol] + Potassium [periplasm]
   Genes: WP_070116154.1 or WP_070117712.1

29. Nickle (Ni+2) transport out via proton antiport (periplasm)
   Nickel [cytosol] + H+ [periplasm] -> H+ [cytosol] + Nickel [periplasm]
   Genes: WP_070116084.1 or WP_070118148.1

30. Nickel (+2) transport in via permease (no H+)
   Nickel [periplasm] -> Nickel [cytosol]
   Genes: WP_070115707.1

31. Zinc (Zn+2) transport out via proton antiport (periplasm)
   Zinc [cytosol] + H+ [periplasm] -> H+ [cytosol] + Zinc [periplasm]
   Genes: WP_070116084.1 or WP_070118148.1

32. Zinc (Zn+2) transport via ABC system (periplasm), EC 3.6.3.5
   ATP [cytosol] + H2O [cytosol] + Zinc [periplasm] -> ADP [cytosol] + H+ [cytosol] + Phosphate [cytosol] + Zinc [cytosol]
   Genes: WP_070117263.1 and WP_070117265.1 and WP_083264478.1